LPS lipid A biosynthesis in Brockia lithotrophica

Class: Bacterial outer membrane biogenesis. Proteins placed by automatic annotation (unreviewed entries).

Member: UDP-N-acetylglucosamine diphosphorylase (EC 2.7.7.23); glucosamine-1-phosphate N-acetyltransferase (EC 2.3.1.157). Genes: glmU (C7438_1038, A0A660KXU1)
  N-acetyl-alpha-D-glucosamine 1-phosphate + UTP + H(+) = UDP-N-acetyl-alpha-D-glucosamine + diphosphate [RHEA:13509]
  alpha-D-glucosamine 1-phosphate + acetyl-CoA = N-acetyl-alpha-D-glucosamine 1-phosphate + CoA + H(+) [RHEA:13725]
